TCA cycle in Thermostichus lividus PCC 6715

Genome GCF_002754935.1 (Cyanobacteriota); 8 of 16 orthologous groups present.

- GltA, Citrate synthase (COG0372; EC 2.3.3.16): BRW62_RS11805 (WP_099799584.1, 381 aa)
- AcnB, Aconitase B (COG1049; EC 4.2.1.3): BRW62_RS01615 (WP_099797887.1, 868 aa)
- Icd, Isocitrate dehydrogenase (COG0538; EC 1.1.1.42): BRW62_RS14655 (WP_250644931.1, 192 aa)
- LeuB, Isocitrate dehydrogenase (COG0473; EC 1.1.1.42): BRW62_RS00160 (WP_099797560.1, 361 aa), BRW62_RS14660 (WP_250644932.1, 164 aa)
- SdhA, Succinate dehydrogenase, flavoprotein subunit (COG1053; EC 1.3.5.1): BRW62_RS11390 (WP_099799521.1, 575 aa)
- SdhB/FrdB, Succinate dehydrogenase, Fe-S protein subunit (COG0479; EC 1.3.5.1): BRW62_RS12215 (WP_099799640.1, 329 aa)
- FumC, Fumarase hydratase, class II (COG0114; EC 4.2.1.2): BRW62_RS00560 (WP_099797627.1, 467 aa)
- Mdh, Malate dehydrogenase (COG0039; EC 1.1.1.37): BRW62_RS08670 (WP_099799103.1, 311 aa)
Not found in this genome: AcnA (COG1048), IcdM (COG2838), SucA (COG0567), SucD (COG0074), SucC (COG0045), TtdA (COG1951), FumA (COG1838), AllD (COG2055)
